Organism: Streptomyces himalayensis subsp. aureolus. Proteins placed by automatic annotation (unreviewed entries).

Sub-pathway: betaine aldehyde from choline (cytochrome c reductase route)
Step 1 of 1: choline dehydrogenase (EC 1.1.99.1). Genes: betA (H1V43_15675, A0A7W2D191)
  choline + A = betaine aldehyde + AH2 [RHEA:17433]

Pathway: betaine biosynthesis via choline pathway (amine and polyamine biosynthesis) in Streptomyces himalayensis subsp. aureolus.
